One subsystem of EMBL GEMs Sphingobium cloacae NBRC 102517, a genome-scale metabolic model of Sphingobium cloacae NBRC 102517: 3 reactions and 1 gene.
The model file names no subsystems; reactions are grouped by the subsystem or pathway that their identifiers have in BiGG, VMH, KEGG or MetaCyc, so a group may be only a fragment of its pathway.

1. Benzoylsuccinyl-CoA thiolase
   CoA + 4 H+ + O-Succinylbenzoyl-CoA ⇌ Succinyl-CoA + Benzoyl-CoA  (cytosol)

2. Succinyl:benzoate CoA transferase
   4 H+ + Succinyl-CoA + Benzoate ⇌ Succinate + Benzoyl-CoA  (cytosol)
   Genes: WP_066516542.1

3. Succinyl:4-hydroxybenzoate CoA transferase
   4-Hydroxybenzoate + Succinyl-CoA ⇌ Succinate + 4 hydroxybenoyl CoA  (cytosol)
   Genes: WP_066516542.1

Subsystem: Aromatic Compound degradation